Organism: Populus trichocarpa
Source: MapMan bin assignment (PLAZA 5.0)

Genes assigned to this bin (1):
- LOC18094605 (DNA mismatch repair protein MSH4)

MapMan bin: Cell cycle organisation > mitosis and meiosis > meiotic recombination > meiotic crossover > class I interference-sensitive crossover pathway > MSH4-MSH5 Holliday junction stabilizing heterodimer > component MSH4
Identifier: 13.3.5.5.1.2.1
Parent bin: Cell cycle organisation > mitosis and meiosis > meiotic recombination > meiotic crossover > class I interference-sensitive crossover pathway > MSH4-MSH5 Holliday junction stabilizing heterodimer
